Organism: Roseateles chitinivorans. Proteins placed by automatic annotation (unreviewed entries).

Sub-pathway: spermidine from putrescine
Step 1 of 1: spermidine synthase (EC 2.5.1.16). Genes: speE (CS062_22465, A0A2G9C3H1)
  S-adenosyl 3-(methylsulfanyl)propylamine + putrescine = S-methyl-5'-thioadenosine + spermidine + H(+) [RHEA:12721]

Pathway: spermidine biosynthesis (amine and polyamine biosynthesis) in Roseateles chitinivorans.
